Pathway: Pentose and glucuronate interconversions - Rufibacter tibetensis
KEGG pathway rti00040
Organism: Rufibacter tibetensis (Prokaryotes > Bacteria > Bacteroidota > Rufibacter)
Genes are placed on KEGG's reference pathway by orthology. The organism may not use every step.
Class: Metabolism > Carbohydrate metabolism

Galacturonate degradation, bacteria, galacturonate => pyruvate + glyceraldehyde-3P (module M00631, complete in this genome):
1) D-Galacturonate <=> D-Tagaturonate (R01983, EC 5.3.1.12). Catalysed by glucuronate isomerase: DC20_00475, DC20_15255.
2) D-Tagaturonate => D-Altronate. D-Altronate + NAD+ <=> D-Tagaturonate + NADH + H+ (R02555, EC 1.1.1.58). Catalysed by tagaturonate reductase: DC20_15260.
3) D-Altronate => 2-Dehydro-3-deoxy-D-gluconate. D-Altronate <=> 2-Dehydro-3-deoxy-D-gluconate + H2O (R01540, EC 4.2.1.7). Catalysed by altronate hydrolase: DC20_15370.
4) 2-Dehydro-3-deoxy-D-gluconate <=> 2-Dehydro-3-deoxy-6-phospho-D-gluconate. ATP + 2-Dehydro-3-deoxy-D-gluconate <=> ADP + 2-Dehydro-3-deoxy-6-phospho-D-gluconate (R01541, EC 2.7.1.45). Catalysed by 2-dehydro-3-deoxygluconokinase: DC20_15250.
5) 2-Dehydro-3-deoxy-6-phospho-D-gluconate <=> Pyruvate + D-Glyceraldehyde 3-phosphate. 2-Dehydro-3-deoxy-6-phospho-D-gluconate <=> D-Glyceraldehyde 3-phosphate + Pyruvate (R05605, EC 4.1.2.14). Catalysed by 2-dehydro-3-deoxyphosphogluconate aldolase / (4S)-4-hydroxy-2-oxoglutarate aldolase: DC20_15245.

Further reactions:
UDP-glucose <=> UDP-glucuronate. UDP-glucose + H2O + 2 NAD+ <=> UDP-glucuronate + 2 NADH + 2 H+ (R00286, EC 1.1.1.22). Catalysed by UDPglucose 6-dehydrogenase: DC20_13175.
D-Xylulose <=> D-Xylulose 5-phosphate. ATP + D-Xylulose <=> ADP + D-Xylulose 5-phosphate (R01639, EC 2.7.1.17). Catalysed by xylulokinase: DC20_00445.
Pectin => Pectate. Pectin + n H2O <=> n Methanol + Pectate (R02362, EC 3.1.1.11). Catalysed by pectinesterase: DC20_05890, DC20_15305, DC20_15315.
D-Glucose 1-phosphate => UDP-glucose. UTP + D-Glucose 1-phosphate <=> Diphosphate + UDP-glucose (R00289, EC 2.7.7.9). Catalysed by UTP--glucose-1-phosphate uridylyltransferase: DC20_19525, DC20_21845.
D-Glucuronate <=> D-Fructuronate (R01482, EC 5.3.1.12). Catalysed by glucuronate isomerase: DC20_00475, DC20_15255.
D-Mannonate <=> 2-Dehydro-3-deoxy-D-gluconate. D-Mannonate <=> 2-Dehydro-3-deoxy-D-gluconate + H2O (R05606, EC 4.2.1.8). Catalysed by mannonate dehydratase: DC20_00480.
L-Xylulose <=> L-Lyxose (R01906, EC 5.3.1.-). Catalysed by L-rhamnose isomerase / sugar isomerase: DC20_01050.
D-Xylose <=> D-Xylulose (R01432, EC 5.3.1.5). Catalysed by xylose isomerase: DC20_00450.
Xylitol => D-Xylose. Xylitol + Oxygen <=> D-Xylose + Hydrogen peroxide (R07152, EC 1.1.3.41). Catalysed by alditol oxidase: DC20_00345.
4-(4-Deoxy-alpha-D-gluc-4-enuronosyl)-D-galacturonate => 5-Dehydro-4-deoxy-D-glucuronate. 4-(4-Deoxy-alpha-D-gluc-4-enuronosyl)-D-galacturonate <=> 2 5-Dehydro-4-deoxy-D-glucuronate (R04382, EC 4.2.2.6). Catalysed by oligogalacturonide lyase: DC20_01115.
5-Dehydro-4-deoxy-D-glucuronate <=> (4S)-4,6-Dihydroxy-2,5-dioxohexanoate (R04383, EC 5.3.1.17). Catalysed by 4-deoxy-L-threo-5-hexosulose-uronate ketol-isomerase: DC20_15275.
Digalacturonate => 4-Deoxy-L-threo-hex-4-enopyranuronate. Digalacturonate <=> 4-Deoxy-L-threo-hex-4-enopyranuronate + D-Galacturonate (R13198, EC 4.2.2.6). Catalysed by oligogalacturonide lyase: DC20_01115.
D-Ribulose 5-phosphate <=> D-Xylulose 5-phosphate (R01529, EC 5.1.3.1). Catalysed by ribulose-phosphate 3-epimerase: DC20_18630.
D-Arabinose <=> D-Ribulose (R01577, EC 5.3.1.3). Catalysed by L-fucose/D-arabinose isomerase: fucI (DC20_21485).
L-Arabinose <=> L-Ribulose (R01761, EC 5.3.1.4). Catalysed by L-arabinose isomerase: DC20_10900, DC20_16050.
L-Ribulose 5-phosphate <=> D-Xylulose 5-phosphate (R05850, EC 5.1.3.4). Catalysed by L-ribulose-5-phosphate 4-epimerase: araD (DC20_10890).

Modules complete in this genome:
Galacturonate degradation, bacteria, galacturonate => pyruvate + glyceraldehyde-3P (M00631)
